RNA biosynthesis > transcriptional regulation > transcription factor (EIL)
Vanilla planifolia, MapMan bin assignment (PLAZA 5.0)

Identifier: 15.5.11
Parent bin: RNA biosynthesis > transcriptional regulation

Genes assigned to this bin (6):
HPP92_006672, HPP92_006673, HPP92_017816, HPP92_020780, HPP92_021160, HPP92_028187
